XMP biosynthesis via de novo pathway in Mycobacterium gastri

Class: Purine metabolism. Proteins placed by automatic annotation (unreviewed entries).

Sub-pathway: XMP from IMP
Step 1 of 1: IMP dehydrogenase (EC 1.1.1.205). Genes: guaB (AWC07_21120, A0A1X1W2F1)
  IMP + NAD(+) + H2O = XMP + NADH + H(+) [RHEA:11708]
